One subsystem of Lactobacillus gorillae strain KZ01(T)=JCM19575(T)=DSM28356(T) (Tjmoutinho/Lactobacillus), a genome-scale metabolic model of Limosilactobacillus gorillae: 4 reactions and 4 genes.
The model file names no subsystems; reactions are grouped by the subsystem or pathway that their identifiers have in BiGG, VMH, KEGG or MetaCyc, so a group may be only a fragment of its pathway.

reaction | equation | compartment | EC | gene rule | PMID
(R)-Glycerate:NAD+ oxidoreductase | NAD + Glycerate <-> NADH + H+ + Tartronate semialdehyde | cytosol | 1.1.1.60 | 1450649_._3_._peg_._290 or 1450649_._3_._peg_._290 | -
(R)-Glycerate:NADP+ oxidoreductase | NADP + Glycerate <-> NADPH + H+ + Tartronate semialdehyde | cytosol | 1.1.1.60 | 1450649_._3_._peg_._290 or 1450649_._3_._peg_._290 | -
(R,R)-tartrate hydro-lyase (oxaloacetate-forming) | Tartrate -> H2O + Oxaloacetate | cytosol | 4.2.1.32 | 1450649_._3_._peg_._426 or 1450649_._3_._peg_._425 | -
glycine synthase | NAD + Glycine + Tetrahydrofolate <-> NADH + CO2 + NH3 + 5-10-Methylenetetrahydrofolate | cytosol | 1.4.4.2, 1.8.1.4, 2.1.2.10 | 1450649_._3_._peg_._45 | -

Genes: 1450649_._3_._peg_._290, 1450649_._3_._peg_._426, 1450649_._3_._peg_._425, 1450649_._3_._peg_._45

Subsystem: Glyoxylate and dicarboxylate metabolism